Sphingolipid metabolism in unclassified Muribaculaceae (metagenomic species pangenome msp_0786)
Subsystem of Gut microbiome atlas model msp_0786, a genome-scale metabolic model of unclassified Muribaculaceae (metagenomic species pangenome msp_0786). It holds 4 reactions.
The model file names no subsystems; reactions are grouped by the subsystem or pathway that their identifiers have in BiGG, VMH, KEGG or MetaCyc, so a group may be only a fragment of its pathway.

1. beta-D-Galactosyl-1,4-beta-D-glucosylceramide galactohydrolase, EC 3.2.1.23
   H2O + LacCer => beta D-Galactose + Glucocerebroside  (cytosol)

2. D-Glucosyl-N-acylsphingosine glucohydrolase, EC 3.2.1.45
   H2O + Glucocerebroside => D-Glucose + Ceramide  (cytosol)

3. beta-D-Galactosyl-1,4-beta-D-glucosylceramide galactohydrolase, EC 3.2.1.23
   H2O + LacCer => Galactose + Glucocerebroside  (cytosol)

4. Digalactosylceramide galactohydrolase, EC 3.2.1.22
   H2O + Digalactosylceramide => Galactose + Cerebroside  (cytosol)